EMBL GEMs Tepidimicrobium xylanilyticum DSM 23310, a genome-scale metabolic model of Tepidimicrobium xylanilyticum DSM 23310: subsystems with one or two reactions
The model file names no subsystems; reactions are grouped by the subsystem or pathway that their identifiers have in BiGG, VMH, KEGG or MetaCyc, so a group may be only a fragment of its pathway.

Aromatic Compounds Degradation, B Ketoadipate pathway
1. 3-oxoadipate CoA-transferase, EC 2.8.3.6
   Succinyl-CoA + 3-Oxoadipate => 3-Oxoadipyl-CoA + Succinate  (cytosol)

Benzoate degradation
1. 3-oxoadipyl-CoA thiolase, EC 2.3.1.174
   CoA + 3-Oxoadipyl-CoA => Acetyl-CoA + Succinyl-CoA  (cytosol)
   Genes: WP_093750067.1

Tyrosine metabolism
1. 5 carboxymethyl 2 hydroxymuconate delta isomerase, EC 5.3.3.10
   5-Carboxymethyl-2-hydroxymuconate => 5-Carboxy-2-oxohept-3-enedioate  (cytosol)

Fatty Acid Degradation
1. Acyl-CoA dehydrogenase (butanoyl-CoA), EC 1.3.99.2
   Crotonoyl-CoA + H+ + NADH => Butanoyl-CoA + NAD+  (cytosol)
   Genes: WP_093749817.1
2. Acyl-CoA dehydrogenase (hexanoyl-CoA), EC 1.3.1.44
   H+ + Trans-Hex-2-enoyl-CoA + NADH => Hexanoyl-CoA (n-C6:0CoA) + NAD+  (cytosol)
   Genes: WP_093749817.1

Nucleotides
1. Adenylate kinase (d form)
   DAMP + DATP <=> 2 DADP  (cytosol)
   Genes: WP_093751659.1

Thiamine metabolism
1. 4 amino 5 hydroxymethyl 2 methylpyrimidine synthetase
   5-amino-1-(5-phospho-D-ribosyl)imidazole + 2 H+ => 4-Amino-5-hydroxymethyl-2-methylpyrimidine + Glycolaldehyde + Phosphate  (cytosol)
   Genes: WP_093755062.1

Purine metabolism (De novo)
1. Phosphoribosylaminoimidazole carboxylase  ATP dependent
   5-amino-1-(5-phospho-D-ribosyl)imidazole + ATP + CO2 + H2O => 5-amino-1-(5-phospho-D-ribosyl)imidazole-4-carboxylate + ADP + 2 H+ + Phosphate  (cytosol)

IMP Biosynthesis
1. Phosphoribosylaminoimidazole carboxylase, EC 4.1.1.21
   5-amino-1-(5-phospho-D-ribosyl)imidazole + CO2 <=> 5-amino-1-(5-phospho-D-ribosyl)imidazole-4-carboxylate + H+  (cytosol)
   Genes: WP_093749684.1 and WP_093754886.1

Amino Acid Metabolism
1. L-alanine dehydrogenase, EC 1.4.1.1
   L-Alanine + H2O + NAD+ => H+ + NADH + Ammonium + Pyruvate  (cytosol)
   Genes: WP_093749774.1
2. Ornithine transacetylase, EC 2.3.1.35
   N2-Acetyl-L-ornithine + L-Glutamate <=> N-Acetyl-L-glutamate + Ornithine  (cytosol)
   Genes: WP_093753220.1

Redox Metabolism
1. Aldehyde dehydrogenase  formaldehyde  NAD, EC 1.2.1.46
   Formaldehyde + H2O + NAD+ => Formate + 2 H+ + NADH  (cytosol)
   Genes: WP_093750413.1

beta-Alanine metabolism
1. B alanine pyruvate aminotransferase, EC 2.6.1.18
   Beta-Alanine + Pyruvate <=> L-Alanine + Malonate semialdehyde  (cytosol)

Urea cycle/amino group metabolism
1. Arginase, EC 3.5.3.1
   L-Arginine + H2O => Ornithine + Urea  (cytosol)
   Genes: WP_093752293.1

Alternate Carbon and Nitrogen source, Amines and Polyamines Metabolism
1. Betaine-aldehyde dehydrogenase, EC 1.2.1.8
   Betaine aldehyde + H2O + NADP+ => Glycine betaine + 2 H+ + NADPH  (cytosol)
   Genes: WP_093750413.1
2. CHOLINE-SULFATASE-RXN, EC 3.1.6.6
   H2O + Choline sulfate => Choline + H+ + Sulfate  (cytosol)
   Genes: WP_093751813.1

Cellulose Metabolism
1. Celluase
   2 H2O + Cellulose (n=6 repeating units) => 3 Cellobiose  (cytosol)
2. Cellobiose phosphorylase, EC 2.4.1.20
   Phosphate + Cellobiose <=> D-Glucose 1-phosphate + D-Glucose  (cytosol)
   Genes: WP_093753242.1

Other Amino Acid Metabolism
1. Choline dehydrogenase, EC 1.1.1.1
   Choline + NAD+ => Betaine aldehyde + H+ + NADH  (cytosol)

Riboflavin metabolism
1. GTP cyclohydrolase II
   GTP + 3 H2O => Formate + 2 H+ + Diphosphate + 2 5 Diamino 6 hydroxy 4 5 phosphoribosylamino pyrimidine  (cytosol)
   Genes: WP_093750987.1
2. Diaminohydroxyphosphoribosylaminopyrimidine deaminase
   H+ + H2O + 2 5 Diamino 6 hydroxy 4 5 phosphoribosylamino pyrimidine => 5-Amino-6-(5'-phosphoribosylamino)uracil + Ammonium  (cytosol)
   Genes: WP_093750991.1

Fatty acid activation
1. Fatty acid  CoA ligase  hexadecanoate, EC 6.2.1.3
   ATP + CoA + Hexadecanoate (n-C16:0) => AMP + Palmitoyl-CoA (n-C16:0CoA) + Diphosphate  (cytosol)

Fatty Acid Metabolism
1. FAO11
   ATP + 8 CoA + 6 FAD + 7 H2O + Hexadecenoate (n-C16:1) + 7 NAD+ => 8 Acetyl-CoA + AMP + 6 FADH2 + 7 H+ + 7 NADH + Diphosphate  (cytosol)
2. Fatty acid oxidation (octadecanoate)
   ATP + 9 CoA + 8 FAD + 8 H2O + 8 NAD+ + Octadecanoate (n-C18:0) => 9 Acetyl-CoA + AMP + 8 FADH2 + 8 H+ + 8 NADH + Diphosphate  (cytosol)

Wood Ljungadhl Pathway
1. Formate Dehydrogenase(Ferredoxin dependent)
   CO2 + H+ + Ferredoxin (reduced form 4:2) => Formate + Ferredoxin (oxidized form 4:2)  (cytosol)
   Genes: WP_093753547.1

Phosphate and sulfur
1. FMN dependent monooxygenase  hexanesulfonate
   O2 + Flavin mononucleotide reduced + Hexanesulfonate => FMN + H+ + H2O + Sulfite + Hexanal  (cytosol)
2. FMN dependent monooxygenase  taurine
   O2 + Taurine + Flavin mononucleotide reduced => FMN + H+ + H2O + Sulfite + Aminoacetaldehyde  (cytosol)

Starch and sucrose metabolism
1. Beta-fructofuranosidase
   H2O + Alpha,alpha'-Trehalose 6-phosphate => D-Fructose + D-Glucose 6-phosphate  (cytosol)
   Genes: WP_093749656.1
2. Maltose 6  phosphate glucosidase, EC 3.2.1.122
   H2O + Maltose 6'-phosphate => D-Glucose 6-phosphate + D-Glucose  (cytosol)
   Genes: WP_093749656.1

Membrane bioenergetics
1. FMN reductase  NADPH dependent
   FMN + H+ + NADPH => NADP+ + Flavin mononucleotide reduced  (cytosol)
   Genes: WP_093749768.1

One carbon pool by folate
1. Glycine cleavage complex, EC 2.1.2.10
   5,6,7,8-Tetrahydrofolate + S Aminomethyldihydrolipoylprotein => 5,10-Methylenetetrahydrofolate + Ammonium + Dihydrolipolprotein  (cytosol)
   Genes: WP_093751627.1

Putative Transporters
1. 4-aminobutyrate/glutamate antiport
   4-Aminobutanoate [cytosol] + L-Glutamate [extracellular space] <=> L-Glutamate [cytosol] + 4-Aminobutanoate [extracellular space]

Glyoxylate and dicarboxylate metabolism
1. Glyoxylate oxidase
   Glyoxylate + H2O + NAD+ => 2 H+ + NADH + Oxalate  (cytosol)
   Genes: WP_093750413.1
2. Serine-glyoxilate aminotransferase, EC 2.6.1.45
   Glyoxylate + L-Serine <=> Glycine + Hydroxypyruvate  (cytosol)
   Genes: WP_093753218.1

Glyoxylate Metabolism
1. Glycerate kinase, EC 2.7.1.31
   ATP + (R)-Glycerate => 3-Phospho-D-glycerate + ADP + H+  (cytosol)

Glutathione metabolism
1. Glutathione peridoxase, EC 1.11.1.9
   2 Reduced glutathione + Hydrogen peroxide => Oxidized glutathione + 2 H2O  (cytosol)
   Genes: WP_093753097.1

Nitrite metabolism
1. Hydroxylamine reductase, EC 1.7.99.1
   2 H+ + NADH + Hydroxylamine => H2O + NAD+ + Ammonium  (cytosol)
   Genes: WP_093754500.1

Central Metabolism
1. Isobutyryl-CoA mutase, EC 5.4.99.13
   Butanoyl-CoA <=> Isobutyryl-CoA  (cytosol)
   Genes: WP_093752405.1 and WP_093752407.1
2. 2-ketoglutarate ferredoxin oxidoreductase
   2-Oxoglutarate + CoA + Ferredoxin (oxidized form 4:2) => CO2 + H+ + Succinyl-CoA + Ferredoxin (reduced form 4:2)  (cytosol)
   Genes: WP_093754309.1 and WP_093754311.1 and WP_093754313.1 and WP_093754315.1

Citrate cycle (TCA cycle)
1. Isocitrate dehydrogenase (NAD), EC 1.1.1.41
   Isocitrate + NAD+ <=> 2-Oxoglutarate + CO2 + NADH  (cytosol)
   Genes: WP_093750849.1

1 2 Propanediol Catabolism
1. Methylmalonate-semialdehyde dehydrogenase (propanol), EC 1.2.1.87
   CoA + NAD+ + Propanal <=> H+ + NADH + Propanoyl-CoA  (cytosol)

Inositol Metabolism
1. Methylmalonate-semialdehyde dehydrogenase (malonic semialdehyde), EC 1.2.1.27
   CoA + Malonate semialdehyde + NAD+ => Acetyl-CoA + CO2 + NADH  (cytosol)

Nicotinate and nicotinamide metabolism
1. NAPRTase, EC 2.4.2.11
   H+ + Nicotinate + 5-Phospho-alpha-D-ribose 1-diphosphate => Nicotinate D-ribonucleotide + Diphosphate  (cytosol)
   Genes: WP_093754066.1

Biomass and maintenance functions
1. Nucleoside-triphosphatase (ATP), EC 3.6.4.9
   ATP + H2O => ADP + H+ + Phosphate  (cytosol)
   Genes: WP_093750783.1 or WP_093752721.1 or WP_093753752.1
2. ATP maintenance requirement, EC 3.6.1.15, 3.6.1.3, 3.6.1.5
   ATP + H2O => ADP + H+ + Phosphate  (cytosol)
   Genes: none (spontaneous)

Nitrate Reduction Pathway
1. Nitrite Reductase (hydroxylamine forming)
   5 H+ + Nitrite + 2 Ferredoxin (reduced form 4:2) => H2O + 2 Ferredoxin (oxidized form 4:2) + Hydroxylamine  (cytosol)

Photorespiration/Glyoxylate Degredation
1. Oxalate decarboxylase, EC 4.1.1.2
   H+ + Oxalate => CO2 + Formate  (cytosol)
   Genes: WP_093753212.1

Propanoate metabolism
1. Propionyl-CoA carboxylase, EC 6.4.1.3
   ATP + Bicarbonate + Propanoyl-CoA => ADP + H+ + (S)-Methylmalonyl-CoA + Phosphate  (cytosol)
   Genes: WP_093752413.1 and WP_093752417.1

Vitamin B6 metabolism
1. Pyridoxine oxidase, EC 1.4.3.5
   O2 + Pyridoxine => Hydrogen peroxide + Pyridoxal  (cytosol)
   Genes: WP_093750873.1

ATP-driven transport
1. Raffinose transport via ABC system (import)
   ATP [cytosol] + H2O [cytosol] + Raffinose [extracellular space] => ADP [cytosol] + H+ [cytosol] + Phosphate [cytosol] + Raffinose [cytosol]
2. L-threonine transport via ABC system
   ATP [cytosol] + H2O [cytosol] + L-Threonine [extracellular space] => ADP [cytosol] + H+ [cytosol] + Phosphate [cytosol] + L-Threonine [cytosol]
   Genes: WP_093751331.1 and WP_093751773.1 and WP_093751775.1 and WP_093751777.1 and WP_093752074.1

Raffinose Metabolism
1. Raffinose hydrolyzing enzyme, EC 3.2.1.26
   H2O + Raffinose => D-Fructose + Melibiose  (cytosol)
   Genes: WP_093750997.1

Pentose and glucuronate interconversions
1. Ribitol transport in via proton symporter
   H+ [extracellular space] + Ribitol [extracellular space] => H+ [cytosol] + Ribitol [cytosol]
2. Ribitol dehydrogenase, EC 1.1.1.56
   NAD+ + Ribitol <=> H+ + NADH + D-Ribulose  (cytosol)

Secondary transporters
1. D sorbitol transport in via proton symport
   H+ [extracellular space] + D-Sorbitol [extracellular space] => H+ [cytosol] + D-Sorbitol [cytosol]

Alanine, aspartate and glutamate metabolism
1. Serine-pyruvate aminotransferase, EC 2.6.1.51
   Pyruvate + L-Serine <=> L-Alanine + Hydroxypyruvate  (cytosol)
   Genes: WP_093753218.1

SUC transport
1. Sucrose transport in via ABC transport
   ATP [cytosol] + H2O [cytosol] + Sucrose [extracellular space] => ADP [cytosol] + H+ [cytosol] + Phosphate [cytosol] + Sucrose [cytosol]

Cofactor and Prosthetic Group Metabolism
1. Hydrogen peroxide reductase (thioredoxin), EC 1.11.1.16
   Hydrogen peroxide + Reduced thioredoxin => 2 H2O + Oxidized thioredoxin  (cytosol)
   Genes: WP_093753154.1 and WP_093753573.1

Glycine, serine, alanine, and threonine metabolism
1. L-allo-Threonine Aldolase, EC 4.1.2.5
   L-Allo-threonine => Acetaldehyde + Glycine  (cytosol)
   Genes: WP_093752008.1
2. Threonine aldolase, EC 4.1.2.5
   L-Threonine => Acetaldehyde + Glycine  (cytosol)
   Genes: WP_093752008.1

Tryptophan metabolism
1. Tryptophan transaminase, EC 2.6.1.27
   2-Oxoglutarate + L-Tryptophan <=> L-Glutamate + Indolepyruvate  (cytosol)
   Genes: WP_093751587.1 or WP_093754144.1

Aminosugar metabolism
1. UDP-N-acetyl-D-glucosamine 2-epimerase (Hydrolysis), EC 5.1.3.7
   H2O + UDP-N-acetyl-D-glucosamine => N-Acetyl-D-mannosamine + H+ + UDP  (cytosol)
   Genes: WP_093750403.1